A KEGG organism pathway
Organism: Spirosoma linguale (Prokaryotes > Bacteria > Bacteroidota > Spirosoma)
Derived from the reference map by orthology, which does not show that the pathway is active here.

## Genes
  Slin_5472: Anthranilate synthase [K01657; EC 4.1.3.27]
  Slin_5473: glutamine amidotransferase of anthranilate synthase [K01658; EC 4.1.3.27]
  Slin_4930: glycosyl transferase, group 2 family protein [K12990; EC 2.4.1.-]
  Slin_1604: phenazine biosynthesis protein PhzF family [K06998; EC 5.3.3.17]
  Slin_5859: AMP-dependent synthetase and ligase [K01897; EC 6.2.1.3]
  Slin_3553: transcriptional regulator, Crp/Fnr family [K10914]
  Slin_3032: Mannan endo-1,4-beta-mannosidase [K01218; EC 3.2.1.78]
  Slin_6532: Mannan endo-1,4-beta-mannosidase [K01218; EC 3.2.1.78]
  Slin_2937: riboflavin biosynthesis protein RibD [K11752; EC 3.5.4.26, 1.1.1.193]
  Slin_0378: protein of unknown function DUF606 [K09936]
  Slin_0820: RND efflux system, outer membrane lipoprotein, NodT family [K18139]
  Slin_2949: RND efflux system, outer membrane lipoprotein, NodT family [K18139]
  Slin_6590: RND efflux system, outer membrane lipoprotein, NodT family [K18139]
  Slin_2014: membrane protein insertase, YidC/Oxa1 family [K03217]
  Slin_5169: protein-export membrane protein SecD [K12257]
  Slin_4483: preprotein translocase, SecE subunit [K03073]
  Slin_0987: preprotein translocase, SecG subunit [K03075]
  Slin_5767: preprotein translocase, SecY subunit [K03076]
  Slin_6327: preprotein translocase, YajC subunit [K03210]
  Slin_4938: preprotein translocase, SecA subunit [K03070; EC 7.4.2.8]
  Slin_5354: signal recognition particle-docking protein FtsY [K03110]
  Slin_4758: signal recognition particle protein [K03106; EC 3.6.5.4]
  Slin_5845: two component transcriptional regulator, LuxR family [K07692]
  Slin_1378: phospholipase C, phosphocholine-specific [K01114; EC 3.1.4.3]
  Slin_0903: Lantibiotic dehydratase domain protein [K20483; EC 3.13.2.4]
  Slin_2131: Lantibiotic dehydratase domain protein [K20483; EC 3.13.2.4]
  Slin_4704: Lantibiotic dehydratase domain protein [K20483; EC 3.13.2.4]
  Slin_4714: Lantibiotic dehydratase domain protein [K20483; EC 3.13.2.4]
  Slin_4705: Lanthionine synthetase C family protein [K20484; EC 3.13.2.4]

The pathway described above: Quorum sensing - Spirosoma linguale
KEGG pathway sli02024
Class: Cellular Processes > Cellular community - prokaryotes
